Protein glycosylation in Acanthamoeba castellanii str. Neff

Class: Protein modification. Proteins placed by automatic annotation (unreviewed entries).

Member: alpha-1,3-mannosyl-glycoprotein 2-beta-N-acetylglucosaminyltransferase (EC 2.4.1.101). Genes: ACA1_041910 (L8GUI3)
  N(4)-(alpha-D-Man-(1->3)-[alpha-D-Man-(1->3)-[alpha-D-Man-(1->6)]-alpha-D-Man-(1->6)]-beta-D-Man-(1->4)-beta-D-GlcNAc-(1->4)-beta-D-GlcNAc)-L-asparaginyl-[protein] (N-glucan mannose isomer 5A1,2) + UDP-N-acetyl-alpha-D-glucosamine = N(4)-{beta-D-GlcNAc-(1->2)-alpha-D-Man-(1->3)-[alpha-D-Man-(1->3)-[alpha-D-Man-(1->6)]-alpha-D-Man-(1->6)]-beta-D-Man-(1->4)-beta-D-GlcNAc-(1->4)-beta-D-GlcNAc}-L-asparaginyl-[protein] + UDP + H(+) [RHEA:11456]
Member: UDP-N-acetylglucosamine--dolichyl-phosphate N-acetylglucosaminephosphotransferase (EC 2.7.8.15). Genes: ACA1_171910 (L8HHD9)
  a di-trans,poly-cis-dolichyl phosphate + UDP-N-acetyl-alpha-D-glucosamine = an N-acetyl-alpha-D-glucosaminyl-diphospho-di-trans,poly-cis-dolichol + UMP [RHEA:13289]
Member: dolichyldiphosphatase (EC 3.6.1.43). Genes: ACA1_301540 (L8HJV4)
  a di-trans,poly-cis-dolichyl diphosphate + H2O = a di-trans,poly-cis-dolichyl phosphate + phosphate + H(+) [RHEA:14385]
Member: dolichyl-phosphate beta-D-mannosyltransferase (EC 2.4.1.83). Genes: ACA1_075180 (L8HFK2)
  a di-trans,poly-cis-dolichyl phosphate + GDP-alpha-D-mannose = a di-trans,poly-cis-dolichyl beta-D-mannosyl phosphate + GDP [RHEA:21184]
Member: dolichyl-diphosphooligosaccharide--protein glycotransferase (EC 2.4.99.18). Genes: ACA1_169070 (L8HFG1)
  a di-trans,poly-cis-dolichyl diphosphooligosaccharide + L-asparaginyl-[protein] = N(4)-(oligosaccharide-(1->4)-N-acetyl-beta-D-glucosaminyl-(1->4)-N-acetyl-beta-D-glucosaminyl)-L-asparaginyl-[protein] + a di-trans,poly-cis-dolichyl diphosphate + H(+) [RHEA:22980]
Member: GDP-Man:Man2GlcNAc2-PP-dolichol alpha-1,6-mannosyltransferase (EC 2.4.1.257); GDP-Man:Man1GlcNAc2-PP-dolichol alpha-1,3-mannosyltransferase (EC 2.4.1.132). Genes: ACA1_360020 (L8HCL9)
  an alpha-D-Man-(1->3)-beta-D-Man-(1->4)-beta-D-GlcNAc-(1->4)-alpha-D-GlcNAc-diphospho-di-trans,poly-cis-dolichol + GDP-alpha-D-mannose = an alpha-D-Man-(1->3)-[alpha-D-Man-(1->6)]-beta-D-Man-(1->4)-beta-D-GlcNAc-(1->4)-alpha-D-GlcNAc-diphospho-di-trans,poly-cis-dolichol + GDP + H(+) [RHEA:29519]
  a beta-D-Man-(1->4)-beta-D-GlcNAc-(1->4)-alpha-D-GlcNAc-diphospho-di-trans,poly-cis-dolichol + GDP-alpha-D-mannose = an alpha-D-Man-(1->3)-beta-D-Man-(1->4)-beta-D-GlcNAc-(1->4)-alpha-D-GlcNAc-diphospho-di-trans,poly-cis-dolichol + GDP + H(+) [RHEA:29515]
Member: GDP-Man:Man3GlcNAc2-PP-dolichol alpha-1,2-mannosyltransferase (EC 2.4.1.131). Genes: ACA1_191520 (L8GNP5)
  an alpha-D-Man-(1->3)-[alpha-D-Man-(1->6)]-beta-D-Man-(1->4)-beta-D-GlcNAc-(1->4)-alpha-D-GlcNAc-diphospho-di-trans,poly-cis-dolichol + 2 GDP-alpha-D-mannose = an alpha-D-Man-(1->2)-alpha-D-Man-(1->2)-alpha-D-Man-(1->3)-[alpha-D-Man-(1->6)]-beta-D-Man-(1->4)-beta-D-GlcNAc-(1->4)-alpha-D-GlcNAc-diphospho-di-trans,poly-cis-dolichol + 2 GDP + 2 H(+) [RHEA:29523]
Other members. Genes: ACA1_145770 (L8GDI1), ACA1_096750 (L8GJU5), ACA1_239940 (L8GJY5), ACA1_364520 (L8GLH4), ACA1_058290 (L8GX84), ACA1_312880 (L8GZC2), ACA1_298670 (L8GZI1), ACA1_369080 (L8H1D6), ACA1_262540 (L8H429), ACA1_265460 (L8H4E5), ACA1_112110 (L8H5C6), ACA1_331790 (L8HBN0), ACA1_398920 (L8HER6), ACA1_069350 (L8HFX6), ACA1_153660 (L8HID2), ACA1_110040 (L8HIG6), ACA1_099720 (L8HJ19)
